L-tyrosine biosynthesis in Streptomyces showdoensis

Class: Amino-acid biosynthesis. Proteins placed by automatic annotation (unreviewed entries).

Sub-pathway: (4-hydroxyphenyl)pyruvate from prephenate (NAD(+) route)
Step 1 of 1: prephenate dehydrogenase (EC 1.3.1.12). Genes: VO63_21420 (A0A2P2GK22)
  prephenate + NAD(+) = 3-(4-hydroxyphenyl)pyruvate + CO2 + NADH [RHEA:13869]
